A KEGG organism pathway
Organism: Candidatus Kaiserbacteria bacterium NC_groundwater_79_Ag_B-0.1um_58_26 (Prokaryotes > Bacteria > Bacteria incertae sedis > Bacteria candidate phyla)
Derived from the reference map by orthology, which does not show that the pathway is active here.

Genes:
  HYS26_02115: endonuclease III [K10773; EC 3.2.2.-, 4.2.99.18]
  HYS26_03210: uracil-DNA glycosylase [K03648; EC 3.2.2.27]
  HYS26_02130: A/G-specific adenine glycosylase [K03575; EC 3.2.2.31]
  HYS26_04075: DNA-3-methyladenine glycosylase 2 family protein [K01247; EC 3.2.2.21]
  xth (HYS26_00800): exodeoxyribonuclease III [K01142; EC 3.1.11.2]
  HYS26_00420: hypothetical protein [K02335; EC 2.7.7.7]
  recJ (HYS26_00940): single-stranded-DNA-specific exonuclease RecJ [K07462; EC 3.1.-.-]
  ligA (HYS26_01590): NAD-dependent DNA ligase LigA [K01972; EC 6.5.1.2]

The pathway described above: Base excision repair - Candidatus Kaiserbacteria bacterium NC_groundwater_79_Ag_B-0.1um_58_26
KEGG pathway kbn03410
Class: Genetic Information Processing > Replication and repair
